Vibrio mimicus SCCF01
=====================

Carbohydrate-active enzymes of this genome, by CAZy family (locus or protein name [GenBank protein]).
Taxonomy ID: 674
Lineage: cellular organisms; Bacteria; Pseudomonadati; Pseudomonadota; Gammaproteobacteria; Vibrionales; Vibrionaceae; Vibrio
Glycoside Hydrolases (GH) in 58 proteins; GlycosylTransferases (GT) in 32 proteins; Polysaccharide Lyases (PL) in 1 proteins; Carbohydrate Esterases (CE) in 7 proteins; Auxiliary Activitys (AA) in 2 proteins; Carbohydrate-Binding Modules (CBM) in 20 proteins

GH1 (1): VM_07155 [AOW82503.1]
GH2 (3): VM_07905 [AOW82647.1]; VM_03265 (LacZ) [AOW83944.1]; VM_06195 (fragment) [AOW82331.1]
GH3 (2): VM_11725 [AOW83350.1]; VM_01125 [AOW81425.1]
GH4 (2): VM_08405 [AOW82735.1]; VM_18490 [AOW84674.1]
GH9 (1): VM_12125 [AOW83420.1]
GH13 (2): VM_20330 [AOW85011.1]; VM_10595 [AOW83142.1]
GH18 (1): VM_16360 [AOW85111.1]
GH18+CBM5 (2): VM_09485 [AOW82935.1]; VM_18925 [AOW85138.1]
GH19 (1): VM_18140 [AOW84609.1]
GH20 (4): VM_16775 [AOW84357.1]; VM_13290 [AOW83625.1]; VM_12135 [AOW83422.1]; VM_03800 [AOW81910.1]
GH23 (4): VM_10795 [AOW83179.1]; VM_13120 [AOW83600.1]; VM_11690 [AOW83343.1]; VM_19700 [AOW85149.1]
GH23+CBM50+CBM50+CBM50 (1): VM_03715 [AOW81894.1]
GH29 (1): VM_07005 [AOW82475.1]
GH31 (2): VM_06105 [AOW82316.1]; VM_17710 [AOW84528.1]
GH36 (2): VM_17705 [AOW84527.1]; VM_06505 [AOW82388.1]
GH63 (1): VM_06190 [AOW82330.1]
GH73 (1): VM_03915 [AOW81930.1]
GH77 (1): VM_18985 [AOW84763.1]
GH88 (2): VM_17750 [AOW84535.1]; VM_20590 [AOW85158.1]
GH92 (5): VM_05975 [AOW82293.1]; VM_05970 [AOW82292.1]; VM_05965 [AOW82291.1]; VM_05985 [AOW82294.1]; VM_05980 [AOW83973.1]
GH94 (1): VM_12140 [AOW83423.1]
GH102 (1): VM_03365 [AOW81828.1]
GH103 (1): VM_05185 [AOW82147.1]
GH108 (1): VM_01295 [AOW81456.1]
GH112 (1): VM_20595 [AOW85053.1]
GH136 (2): VM_17725 [AOW84530.1]; VM_06100 [AOW82315.1]
GH154 (2): VM_17735 [AOW84532.1]; VM_20630 [AOW85059.1]
GH186 (1): VM_08385 [AOW82731.1]
GHnc (3): VM_07620 [AOW82593.1]; VM_04885 [AOW82093.1]; VM_10390 [AOW83107.1]
GT1 (1): VM_02530 [AOW81676.1]
GT2 (4): VM_08390 [AOW82732.1]; VM_17055 [AOW84407.1]; VM_14445 [AOW83814.1]; VM_05395 [AOW82186.1]
GT4 (8): VM_05400 [AOW82187.1]; VM_10520 [AOW83131.1]; VM_05435 [AOW82194.1]; VM_05440 [AOW82195.1]; VM_05430 [AOW82193.1]; VM_14330 [AOW83791.1]; VM_14320 [AOW83789.1]; VM_10495 [AOW84020.1]
GT4+CE4 (1): VM_14380 [AOW83801.1]
GT5 (1): VM_06315 [AOW82352.1]
GT9 (3): VM_14450 [AOW83815.1]; VM_14440 [AOW83813.1]; VM_14395 [AOW83804.1]
GT19 (1): VM_03675 [AOW81886.1]
GT26 (1): VM_10485 [AOW83125.1]
GT28 (1): VM_02975 [AOW81757.1]
GT30 (1): VM_14410 [AOW83807.1]
GT32 (1): VM_14405 [AOW83806.1]
GT35 (1): VM_18990 [AOW84764.1]
GT51 (2): VM_12190 [AOW83433.1]; VM_01760 [AOW81537.1]
GT119 (2): VM_02970 [AOW81756.1]; VM_10385 [AOW83106.1]
GT121 (2): VM_14390 [AOW83803.1]; VM_05420 [AOW82191.1]
GT132 (1): VM_14335 [AOW83792.1]
GTnc (1): VM_05410 [AOW82189.1]
PLnc (1): VM_10475 [AOW84019.1]
CE4+CBM12+CBM12 (1): VM_08425 [AOW82739.1]
CE9 (3): VM_09495 [AOW82937.1]; VM_10175 [AOW83064.1]; VM_15690 [AOW84157.1]
CE11 (1): VM_03000 [AOW81762.1]
CEnc (1): VM_20685 [AOW85070.1]
AA10+CBM5 (1): VM_18055 [AOW84593.1]
AA10+CBM73 (1): VM_17340 [AOW84460.1]
CBM5 (1): VM_01130 [AOW81426.1]
CBM5+CBM73 (1): VM_05235 [AOW82156.1]
CBM5+CBM73+GH18 (1): VM_05200 [AOW82150.1]
CBM5+GH18 (1): VM_16830 [AOW84367.1]
CBM5+GH19 (1): VM_11335 [AOW83280.1]
CBM40+GH33+CBMnc+GH33 (1): VM_15685 [AOW84156.1]
CBM48+GH13 (2): VM_18405 [AOW84658.1]; VM_18980 [AOW84762.1]
CBM50 (2): VM_00185 [AOW81271.1]; VM_12530 [AOW83490.1]
CBM50+CBM50+CBM50 (1): VM_13850 [AOW83717.1]